EMBL GEMs Desulfonatronum lacustre DSM 10312: Arginine and proline metabolism
Organism: Desulfonatronum lacustre DSM 10312
26 reactions and 20 genes.
The model file names no subsystems; reactions are grouped by the subsystem or pathway that their identifiers have in BiGG, VMH, KEGG or MetaCyc, so a group may be only a fragment of its pathway.

- N2-Acetyl-L-ornithine + H2O -> Acetate + Ornithine in the cytosol. Acetylornithine deacetylase (EC 3.5.1.16), encoded by WP_051434894.1.
- Carbamoyl phosphate + Ornithine <-> L-Citrulline + H+ + Phosphate in the cytosol. Ornithine carbamoyltransferase (EC 2.1.3.3), encoded by WP_028571374.1 or WP_028572688.1.
- L-Aspartate + ATP + L-Citrulline -> AMP + N(omega)-(L-Arginino)succinate + H+ + Diphosphate in the cytosol. Argininosuccinate synthase (EC 6.3.4.5), encoded by WP_028571375.1.
- N(omega)-(L-Arginino)succinate <-> L-Arginine + Fumarate in the cytosol. Argininosuccinate lyase (EC 4.3.2.1), encoded by WP_028571376.1.
- L-Arginine + H+ -> Agmatine + CO2 in the cytosol. Arginine decarboxylase (EC 4.1.1.19), encoded by WP_084031963.1.
- 2 ATP + L-Glutamine + H2O + Bicarbonate -> 2 ADP + Carbamoyl phosphate + L-Glutamate + 2 H+ + Phosphate in the cytosol. Carbamoyl-phosphate synthase (glutamine-hydrolysing) (EC 6.3.5.5), encoded by WP_028571837.1 or (WP_028571360.1 and WP_028571837.1).
- Acetyl-CoA + L-Glutamate -> N-Acetyl-L-glutamate + Coenzyme A + H+ in the cytosol. N-acetylglutamate synthase (EC 2.3.1.1), encoded by WP_028571569.1.
- N-Acetyl-L-glutamate + ATP -> N-Acetyl-L-glutamyl 5-phosphate + ADP in the cytosol. Acetylglutamate kinase (EC 2.7.2.8), encoded by WP_028572140.1.
- N-Acetyl-L-glutamate 5-semialdehyde + Nicotinamide adenine dinucleotide phosphate + Phosphate <-> N-Acetyl-L-glutamyl 5-phosphate + H+ + Nicotinamide adenine dinucleotide phosphate - reduced in the cytosol. N-acetyl-g-glutamyl-phosphate reductase (EC 1.2.1.38), encoded by WP_028572746.1.
- N2-Acetyl-L-ornithine + 2-Oxoglutarate <-> N-Acetyl-L-glutamate 5-semialdehyde + L-Glutamate in the cytosol. Acetylornithine transaminase (EC 2.6.1.11), encoded by WP_028571847.1.
- N-Acetyl-L-glutamate 5-semialdehyde + H2O -> Acetate + L-Glutamate 5-semialdehyde in the cytosol. N-acetylornithine deacetylase, encoded by WP_051434894.1.
- L-Glutamate 5-semialdehyde -> 1-Pyrroline-5-carboxylate + H+ + H2O in the cytosol. L-glutamate 5-semialdehyde dehydratase (spontaneous), spontaneous (no gene).
- 1-Pyrroline-5-carboxylate + 2 H2O + Nicotinamide adenine dinucleotide -> L-Glutamate + H+ + Nicotinamide adenine dinucleotide - reduced in the cytosol. 1-pyrroline-5-carboxylate dehydrogenase (EC 1.5.1.12), encoded by WP_028572714.1.
- ATP + L-Glutamate -> ADP + L-Glutamate 5-phosphate in the cytosol. Glutamate 5-kinase (EC 2.7.2.11), encoded by WP_028571890.1.
- L-Glutamate 5-phosphate + H+ + Nicotinamide adenine dinucleotide phosphate - reduced -> L-Glutamate 5-semialdehyde + Nicotinamide adenine dinucleotide phosphate + Phosphate in the cytosol. Glutamate-5-semialdehyde dehydrogenase (EC 1.2.1.41), encoded by WP_035262745.1.
- L-Glutamate + 2-keto-4-methylthiobutyrate -> 2-Oxoglutarate + L-Methionine in the cytosol. 2-keto-4-methylthiobutyrate transamination (EC 2.6.1.5, 2.6.1.57), no gene assigned.
- 4-Aminobutanoate + 2-Oxoglutarate -> L-Glutamate + Succinic semialdehyde in the cytosol. 4-aminobutyrate transaminase (EC 2.6.1.19), encoded by WP_028573034.1.
- H+ + Nicotinamide adenine dinucleotide - reduced + Succinic semialdehyde <-> Gamma-hydroxybutyrate + Nicotinamide adenine dinucleotide in the cytosol. Gamma-hydroxybutyrate dehydrogenase (NADH) (EC 1.1.1.61), no gene assigned.
- H2O + Nicotinamide adenine dinucleotide + Succinic semialdehyde -> 2 H+ + Nicotinamide adenine dinucleotide - reduced + Succinate in the cytosol. Succinate-semialdehyde dehydrogenase (NAD) (EC 1.2.1.24), encoded by WP_028572737.1 or WP_028572795.1.
- H2O + Nicotinamide adenine dinucleotide phosphate + Succinic semialdehyde -> 2 H+ + Nicotinamide adenine dinucleotide phosphate - reduced + Succinate in the cytosol. Succinate-semialdehyde dehydrogenase (NADP) (EC 1.2.1.79), encoded by WP_028572737.1.
- 1-Pyrroline-5-carboxylate + 2 H+ + Nicotinamide adenine dinucleotide phosphate - reduced -> Nicotinamide adenine dinucleotide phosphate + L-Proline in the cytosol. Pyrroline-5-carboxylate reductase (EC 1.5.1.2), encoded by WP_028571984.1.
- 1-Pyrroline-5-carboxylate + 2 H+ + Nicotinamide adenine dinucleotide - reduced -> Nicotinamide adenine dinucleotide + L-Proline in the cytosol. Pyrroline-5-carboxylate reductase(nadh) (EC 1.5.99.8), encoded by WP_028571984.1.
- 5-Methylthio-D-ribose + ATP -> ADP + H+ + 5-Methylthio-5-deoxy-D-ribose 1-phosphate in the cytosol. 5-methylthioribose kinase (EC 2.7.1.100), no gene assigned.
- 5-Methylthio-5-deoxy-D-ribose 1-phosphate <-> 5-Methylthio-5-deoxy-D-ribulose 1-phosphate in the cytosol. 5-methylthioribose-1-phosphate isomerase (EC 5.3.1.23), encoded by WP_028572612.1.
- 5-Methylthio-5-deoxy-D-ribulose 1-phosphate -> H2O + 2,3-diketo-5-methylthio-1-phosphopentane in the cytosol. 5-Methylthio-5-deoxy-D-ribulose 1-phosphate dehydratase (EC 4.2.1.109), no gene assigned.
- 3 H2O + 2 Nicotinamide adenine dinucleotide + 2,3-diketo-5-methylthio-1-phosphopentane -> Formate + 4 H+ + 2 Nicotinamide adenine dinucleotide - reduced + Phosphate + 2-keto-4-methylthiobutyrate in the cytosol. 2,3-diketo-5-methylthio-1-phosphopentane degradation reaction, no gene assigned.